Organism: Lotus japonicus
Source: MapMan bin assignment (MapMan store resource 543)

NST-TPT group (44):
lotjagi1g1v0179200 lotjagi3g1v0164300 lotjagi1g1v0319400 lotjagi3g1v0216900 lotjagi4g1v0405000 lotjagi2g1v0429200 lotjagi6g1v0162600 lotjagi1g1v0308700 lotjagi4g1v0397300 lotjagi4g1v0061600 lotjagi3g1v0217000 lotjagi1g1v0385000 lotjagi2g1v0358700 lotjagi5g1v0059800 lotjagi3g1v0145300 lotjagi2g1v0306900 lotjagi1g1v0081900 lotjagi6g1v0296500 lotjagi4g1v0265800 lotjagi1g1v0755300 lotjagi5g1v0363200 lotjagi4g1v0232500 lotjagi1g1v0000600_lc lotjagi6g1v0112300 lotjagi4g1v0210700
lotjagi6g1v0275100 lotjagi1g1v0396200 lotjagi1g1v0670400 lotjagi1g1v0382700 lotjagi2g1v0368600 lotjagi1g1v0789900 lotjagi1g1v0259700 lotjagi6g1v0069400 lotjagi6g1v0135000 lotjagi5g1v0287900 lotjagi5g1v0000300 lotjagi2g1v0243600 lotjagi1g1v0469800 lotjagi6g1v0216800 lotjagi3g1v0279600 lotjagi1g1v0308800 lotjagi1g1v0160200 lotjagi1g1v0313400 lotjagi4g1v0270200

Nucleobase cation transporter (2):
lotjagi2g1v0294800, lotjagi2g1v0294900

Glutathione transporter (3):
lotjagi6g1v0178600, lotjagi1g1v0051100, lotjagi1g1v0342600

Transporter (9):
lotjagi6g1v0039300 lotjagi4g1v0414900 lotjagi4g1v0372300 lotjagi1g1v0327000 lotjagi1g1v0048400 lotjagi2g1v0105300 lotjagi3g1v0524300 lotjagi1g1v0368300 lotjagi6g1v0363300

Transporter (65):
lotjagi1g1v0315500, lotjagi1g1v0657700, lotjagi1g1v0160800, lotjagi1g1v0127200, lotjagi6g1v0356700, lotjagi2g1v0350400, lotjagi3g1v0312800, lotjagi6g1v0302900, lotjagi5g1v0352100, lotjagi4g1v0406700, lotjagi1g1v0161300, lotjagi5g1v0232600, lotjagi4g1v0141600, lotjagi2g1v0317200_lc, lotjagi3g1v0015200, lotjagi1g1v0160700, lotjagi1g1v0698100, lotjagi4g1v0238600, lotjagi4g1v0030500, lotjagi1g1v0605600, lotjagi2g1v0317800, lotjagi4g1v0030100, lotjagi1g1v0258700, lotjagi2g1v0201100, lotjagi1g1v0315400,
lotjagi2g1v0386100, lotjagi4g1v0030800, lotjagi4g1v0030000, lotjagi2g1v0350100, lotjagi1g1v0698000, lotjagi6g1v0303000, lotjagi5g1v0010900, lotjagi4g1v0030300, lotjagi4g1v0124600, lotjagi5g1v0069600, lotjagi1g1v0604700, lotjagi4g1v0363000, lotjagi4g1v0030400, lotjagi1g1v0258500, lotjagi1g1v0424100, lotjagi6g1v0356800, lotjagi6g1v0303100, lotjagi2g1v0350200, lotjagi2g1v0423600, lotjagi1g1v0749100, lotjagi1g1v0161000, lotjagi1g1v0258600, lotjagi4g1v0029900, lotjagi3g1v0282200, lotjagi6g1v0356900,
lotjagi4g1v0293500_lc, lotjagi1g1v0258800, lotjagi6g1v0303200, lotjagi3g1v0104700, lotjagi6g1v0320100, lotjagi2g1v0249400, lotjagi2g1v0131400, lotjagi4g1v0030700, lotjagi3g1v0312900, lotjagi4g1v0293600, lotjagi6g1v0047600, lotjagi1g1v0274200, lotjagi5g1v0184000, lotjagi4g1v0202600, lotjagi6g1v0353200

Organic cation transporter (12):
lotjagi1g1v0140600, lotjagi1g1v0341600, lotjagi1g1v0489300, lotjagi1g1v0489400, lotjagi1g1v0489500, lotjagi4g1v0190700, lotjagi4g1v0190900, lotjagi6g1v0144000, lotjagi6g1v0144100, lotjagi6g1v0203900, lotjagi6g1v0247000, lotjagi6g1v0247100

Transporter (6):
lotjagi6g1v0143700_lc, lotjagi5g1v0059100, lotjagi5g1v0071800, lotjagi1g1v0553400, lotjagi1g1v0585800, lotjagi1g1v0677100

MapMan bin: Solute transport > carrier-mediated transport > DMT superfamily
Identifier: 24.2.1
Parent bin: Solute transport > carrier-mediated transport
Child terms with annotated genes: Solute transport > carrier-mediated transport > DMT superfamily > NST-TPT group (44); Solute transport > carrier-mediated transport > DMT superfamily > nucleobase cation transporter (UPS) (2); Solute transport > carrier-mediated transport > DMT superfamily > glutathione transporter (CLT) (3); Solute transport > carrier-mediated transport > DMT superfamily > solute transporter (NIPA) (9); Solute transport > carrier-mediated transport > DMT superfamily > solute transporter (UmamiT) (65); Solute transport > carrier-mediated transport > DMT superfamily > organic cation transporter (PUP) (12); Solute transport > carrier-mediated transport > DMT superfamily > solute transporter (TPPT) (6)
